Organism: Theobroma cacao

Inferred computationally, by protein orthology, from the curated rice pathway; names of forms and residue numbers follow that pathway's proteins.

Steps:

Step 1. homogalacturonan + UDP-xyl => xylogalacturonan + UDP
Reaction: homogalacturonan + UDP-Xyl -> xylogalacturonan + UDP
Location: Golgi lumen
Catalyst: Homologues of XGD like (LOC_Os07g09050), UDP-xylosyltransferase activity
Where:
  UDP-Xyl = UDP-alpha-D-xylose(2-)
  Homologues of XGD like (LOC_Os07g09050) = any of TCM_002474, TCM_022382, TCM_002473, TCM_022379

Participating genes (4): TCM_002473, TCM_002474, TCM_022379, TCM_022382

Pathway: Xylogalacturonan biosynthesis
Plant Reactome R-TCA-5655010; GO: xylogalacturonan metabolic process (GO:0010398)

Parent pathway: Carbohydrate metabolism